Propanoate metabolism - Desulfobacula toluolica
KEGG pathway dto00640
Organism: Desulfobacula toluolica (Prokaryotes > Bacteria > Thermodesulfobacteriota > Desulfobacula)
Derived from the reference map by orthology, which does not show that the pathway is active here.
Class: Metabolism > Carbohydrate metabolism

Propanoyl-CoA metabolism, propanoyl-CoA => succinyl-CoA (module M00741, partly present):
1) Propanoyl-CoA => (S)-Methylmalonyl-CoA. Reaction R01859. No gene is listed for this step.
2) (S)-Methylmalonyl-CoA <=> (R)-Methylmalonyl-CoA. (R)-Methylmalonyl-CoA <=> (S)-Methylmalonyl-CoA (R02765, EC 5.1.99.1). Catalysed by methylmalonyl-CoA/ethylmalonyl-CoA epimerase: TOL2_C04730, TOL2_C41550, TOL2_C32210.
3) (R)-Methylmalonyl-CoA <=> Succinyl-CoA (R00833, EC 5.4.99.2). Catalysed by methylmalonyl-CoA mutase: sbm (TOL2_C04740).

Further reactions:
  Propanoyl-CoA <=> Propionyladenylate. Propionyladenylate + CoA <=> AMP + Propanoyl-CoA (R00926, EC 6.2.1.1, 6.2.1.17). Catalysed by acetyl-CoA synthetase: acsA (TOL2_C05220), acsA4 (TOL2_C31520); propionyl-CoA synthetase: prpE (TOL2_C31530).
  Propionyladenylate <=> Propanoate. ATP + Propanoate <=> Diphosphate + Propionyladenylate (R01354, EC 6.2.1.1, 6.2.1.17). Catalysed by acetyl-CoA synthetase: acsA, acsA4; propionyl-CoA synthetase: prpE.
  Propanoate <=> Propanoyl-CoA. ATP + Propanoate + CoA <=> ADP + Orthophosphate + Propanoyl-CoA (R00920, EC 6.2.1.13). Catalysed by acetate---CoA ligase (ADP-forming): TOL2_C11900, TOL2_C16570, TOL2_C17290.
  Propanoyl-CoA => 2-Oxobutanoate. 2 Oxidized ferredoxin + 2-Oxobutanoate + CoA <=> 2 Reduced ferredoxin + Propanoyl-CoA + CO2 + 2 H+ (R01199, EC 1.2.7.1). Catalysed by pyruvate ferredoxin oxidoreductase alpha subunit: porA (TOL2_C40850), padG1 (TOL2_C02300); pyruvate ferredoxin oxidoreductase beta subunit: porB (TOL2_C40860); pyruvate ferredoxin oxidoreductase gamma subunit: padE1 (TOL2_C02320).
  Enzyme N6-(dihydrolipoyl)lysine => Enzyme N6-(lipoyl)lysine. Enzyme N6-(dihydrolipoyl)lysine + NAD+ <=> Enzyme N6-(lipoyl)lysine + NADH + H+ (R07618, EC 1.8.1.4). Catalysed by dihydrolipoyl dehydrogenase: lpdA (TOL2_C21000).
  Propenoyl-CoA => Propanoyl-CoA. Propanoyl-CoA + NADP+ <=> Propenoyl-CoA + NADPH + H+ (R00919, EC 1.3.1.-). Catalysed by acrylyl-CoA reductase (NADPH): yhdH (TOL2_C06600), yhdH2 (TOL2_C37230), ydhH (TOL2_C42140).
  beta-Alanine <=> 3-Oxopropanoate. beta-Alanine + 2-Oxoglutarate <=> 3-Oxopropanoate + L-Glutamate (R00908, EC 2.6.1.19). Catalysed by 4-aminobutyrate aminotransferase / (S)-3-amino-2-methylpropionate transaminase / 5-aminovalerate transaminase: gabT (TOL2_C01290).
  Succinate <=> Succinyl-CoA. ATP + Succinate + CoA <=> ADP + Orthophosphate + Succinyl-CoA (R00405, EC 6.2.1.5). Catalysed by succinyl-CoA synthetase alpha subunit: sucD (TOL2_C05080), sucD2 (TOL2_C28480); succinyl-CoA synthetase beta subunit: sucC (TOL2_C05070), sucC2 (TOL2_C28470).

Compounds on the reference map, across all species:
Acetyl-CoA; Succinate; Thiamin diphosphate; Malonyl-CoA; Succinyl-CoA; beta-Alanine; Propanoyl-CoA; 2-Oxobutanoate; Glycerone phosphate; Propanoate; (S)-Lactate; 3-Oxopropanoate; (S)-Lactaldehyde; Propanal; Acrylic acid; Methylglyoxal; Propane-1,2-diol; (S)-Methylmalonyl-CoA; Propynoate; Lactoyl-CoA; Propenoyl-CoA; 3-Hydroxypropanoate; (R)-Methylmalonyl-CoA; Methylmalonate; 2-Methylcitrate; beta-Alanyl-CoA; Propanoyl phosphate; (Z)-But-2-ene-1,2,3-tricarboxylate; (2S,3R)-3-Hydroxybutane-1,2,3-tricarboxylate; Hydroxyacetone; 3-Hydroxypropionyl-CoA; Propane-1-ol; Propionyladenylate; 2-Hydroxybutanoic acid; 3-Oxopropionyl-CoA; (S)-Methylmalonate semialdehyde; Enzyme N6-(lipoyl)lysine; Enzyme N6-(dihydrolipoyl)lysine; 2-(alpha-Hydroxypropyl)thiamine diphosphate; Enzyme N6-(S-propyldihydrolipoyl)lysine; 2-Methyl-trans-aconitate

Related pathways:
  Glycolysis / Gluconeogenesis; Citrate cycle (TCA cycle); Glycine, serine and threonine metabolism; Cysteine and methionine metabolism; Valine, leucine and isoleucine degradation; beta-Alanine metabolism; Pyruvate metabolism; C5-Branched dibasic acid metabolism; Pantothenate and CoA biosynthesis
